EMBL GEMs Eisenibacter elegans DSM 3317: Arginine and proline metabolism
Organism: Eisenibacter elegans DSM 3317
24 reactions and 21 genes.
The model file names no subsystems; reactions are grouped by the subsystem or pathway that their identifiers have in BiGG, VMH, KEGG or MetaCyc, so a group may be only a fragment of its pathway.

- N-Acetyl-L-glutamate + ATP => N-Acetyl-L-glutamyl 5-phosphate + ADP in the cytosol. Acetylglutamate kinase (EC 2.7.2.8), encoded by WP_027000674.1.
- N-Acetyl-L-glutamate 5-semialdehyde + Nicotinamide adenine dinucleotide phosphate + Phosphate <=> N-Acetyl-L-glutamyl 5-phosphate + H+ + Nicotinamide adenine dinucleotide phosphate - reduced in the cytosol. N-acetyl-g-glutamyl-phosphate reductase (EC 1.2.1.38), encoded by WP_035727349.1.
- S-Adenosyl-L-methionine + H+ => S-Adenosylmethioninamine + CO2 in the cytosol. Adenosylmethionine decarboxylase (EC 4.1.1.50), encoded by WP_051296145.1.
- S-Adenosylmethioninamine + Putrescine => 5-Methylthioadenosine + H+ + Spermidine in the cytosol. Spermidine synthase (EC 2.5.1.16), encoded by WP_051296026.1.
- 5-Methylthioadenosine + Phosphate => Adenine + 5-Methylthio-5-deoxy-D-ribose 1-phosphate in the cytosol. 5  methylthioadenosine phosphorylase (EC 2.4.2.28), no gene assigned.
- 5-Methylthio-5-deoxy-D-ribose 1-phosphate <=> 5-Methylthio-5-deoxy-D-ribulose 1-phosphate in the cytosol. 5-methylthioribose-1-phosphate isomerase (EC 5.3.1.23), encoded by WP_081413807.1.
- 5-Methylthio-5-deoxy-D-ribulose 1-phosphate => H2O + 2,3-diketo-5-methylthio-1-phosphopentane in the cytosol. 5-Methylthio-5-deoxy-D-ribulose 1-phosphate dehydratase (EC 4.2.1.109), encoded by WP_027000369.1.
- 3 H2O + 2,3-diketo-5-methylthio-1-phosphopentane => Formate + 6 H+ + Phosphate + 2-keto-4-methylthiobutyrate in the cytosol. 2 3 diketo 5 methylthio 1 phosphopentane degradation reaction, no gene assigned.
- L-Glutamate + 2-keto-4-methylthiobutyrate => 2-Oxoglutarate + L-Methionine in the cytosol. 2-keto-4-methylthiobutyrate transamination (EC 2.6.1.5, 2.6.1.57), encoded by WP_027000118.1.
- 4-Aminobutanoate + 2-Oxoglutarate => L-Glutamate + Succinic semialdehyde in the cytosol. 4-aminobutyrate transaminase (EC 2.6.1.19), encoded by WP_026998974.1.
- N2-Acetyl-L-ornithine + 2-Oxoglutarate <=> N-Acetyl-L-glutamate 5-semialdehyde + L-Glutamate in the cytosol. Acetylornithine transaminase (EC 2.6.1.11), encoded by WP_026998940.1 or WP_027000143.1.
- H2O + Nicotinamide adenine dinucleotide + Succinic semialdehyde => 2 H+ + Nicotinamide adenine dinucleotide - reduced + Succinate in the cytosol. Succinate-semialdehyde dehydrogenase (NAD) (EC 1.2.1.24), encoded by WP_035727756.1.
- H2O + Nicotinamide adenine dinucleotide phosphate + Succinic semialdehyde => 2 H+ + Nicotinamide adenine dinucleotide phosphate - reduced + Succinate in the cytosol. Succinate-semialdehyde dehydrogenase (NADP) (EC 1.2.1.79), encoded by WP_035727756.1.
- 2-Oxoglutarate + Ornithine => L-Glutamate + L-Glutamate 5-semialdehyde in the cytosol. Ornithine transaminase (EC 2.6.1.13), encoded by WP_026998940.1.
- 2-Oxoglutarate + Putrescine => 4-Aminobutanal + L-Glutamate in the cytosol. Putrescine Transaminase (EC 2.6.1.82), encoded by WP_026998940.1.
- 4-Aminobutanal + H2O + Nicotinamide adenine dinucleotide => 4-Aminobutanoate + 2 H+ + Nicotinamide adenine dinucleotide - reduced in the cytosol. Aminobutyraldehyde dehydrogenase (EC 1.2.1.3), encoded by WP_027000846.1.
- 2 ATP + L-Glutamine + H2O + Bicarbonate => 2 ADP + Carbamoyl phosphate + L-Glutamate + 2 H+ + Phosphate in the cytosol. Carbamoyl-phosphate synthase (glutamine-hydrolysing) (EC 6.3.5.5), encoded by WP_026998612.1 or WP_027000697.1 or (WP_026998612.1 and WP_027000697.1).
- Carbamoyl phosphate + Ornithine <=> L-Citrulline + H+ + Phosphate in the cytosol. Ornithine carbamoyltransferase (EC 2.1.3.3), encoded by WP_035727368.1.
- L-Aspartate + ATP + L-Citrulline => AMP + N(omega)-(L-Arginino)succinate + H+ + Diphosphate in the cytosol. Argininosuccinate synthase (EC 6.3.4.5), encoded by WP_027000202.1 or WP_027000716.1.
- N(omega)-(L-Arginino)succinate <=> L-Arginine + Fumarate in the cytosol. Argininosuccinate lyase (EC 4.3.2.1), encoded by WP_027000716.1.
- L-Arginine + H+ => Agmatine + CO2 in the cytosol. Arginine decarboxylase (EC 4.1.1.19), encoded by WP_027001043.1.
- 1-Pyrroline-5-carboxylate + 2 H2O + Nicotinamide adenine dinucleotide => L-Glutamate + H+ + Nicotinamide adenine dinucleotide - reduced in the cytosol. 1-pyrroline-5-carboxylate dehydrogenase (EC 1.5.1.12), encoded by WP_026998647.1 or WP_026999784.1.
- 1-Pyrroline-5-carboxylate + 2 H+ + Nicotinamide adenine dinucleotide phosphate - reduced => Nicotinamide adenine dinucleotide phosphate + L-Proline in the cytosol. Pyrroline-5-carboxylate reductase (EC 1.5.1.2), encoded by WP_026999703.1.
- Flavin adenine dinucleotide oxidized + L-Proline => 1-Pyrroline-5-carboxylate + Flavin adenine dinucleotide reduced + H+ in the cytosol. Proline dehydrogenase (EC 1.5.99.8), encoded by WP_026998647.1.

Genes: WP_026998974.1, WP_027000846.1, WP_027000674.1, WP_026998940.1, WP_027000143.1, WP_051296145.1, WP_035727349.1, WP_027001043.1, WP_027000716.1, WP_027000202.1, WP_026998612.1, WP_027000697.1, WP_027000369.1, WP_081413807.1, WP_035727368.1, WP_026998647.1, WP_026999784.1, WP_026999703.1, WP_051296026.1, WP_035727756.1, WP_027000118.1